# Pentose phosphate pathway - Haemophilus ducreyi
KEGG pathway hdu00030
Organism: Haemophilus ducreyi (Prokaryotes > Bacteria > other Gammaproteobacteria > Haemophilus)
The steps and any description are KEGG's general ones. This genome's genes are matched to them by orthology.
Class: Metabolism > Carbohydrate metabolism

[Pentose phosphate pathway (Pentose phosphate cycle) (module M00004, complete in this genome)]
1) beta-D-Glucose 6-phosphate => D-Glucono-1,5-lactone 6-phosphate. beta-D-Glucose 6-phosphate + NADP+ <=> D-Glucono-1,5-lactone 6-phosphate + NADPH + H+ (R02736, EC 1.1.1.363, 1.1.1.49). Catalysed by glucose-6-phosphate 1-dehydrogenase: zwf (HD_0838). Alternatively: beta-D-Glucose 6-phosphate + NAD+ <=> D-Glucono-1,5-lactone 6-phosphate + NADH + H+ (R10907, EC 1.1.1.363). Catalysed by glucose-6-phosphate 1-dehydrogenase: zwf.
2) D-Glucono-1,5-lactone 6-phosphate => 6-Phospho-D-gluconate. D-Glucono-1,5-lactone 6-phosphate + H2O <=> 6-Phospho-D-gluconate (R02035, EC 3.1.1.31). Catalysed by 6-phosphogluconolactonase: pgl (HD_0836).
3) 6-Phospho-D-gluconate => D-Ribulose 5-phosphate. 6-Phospho-D-gluconate + NADP+ <=> D-Ribulose 5-phosphate + CO2 + NADPH + H+ (R01528, EC 1.1.1.44). Catalysed by 6-phosphogluconate dehydrogenase: gnd (HD_0833). Alternatively: 6-Phospho-D-gluconate + NAD+ <=> D-Ribulose 5-phosphate + CO2 + NADH + H+ (R10221, EC 1.1.1.343). Catalysed by 6-phosphogluconate dehydrogenase: gnd.
4) D-Ribulose 5-phosphate <=> D-Xylulose 5-phosphate (R01529, EC 5.1.3.1). Catalysed by ribulose-phosphate 3-epimerase: rpe (HD_1929).
5) From the product of step 3: D-Ribulose 5-phosphate <=> D-Ribose 5-phosphate. D-Ribose 5-phosphate <=> D-Ribulose 5-phosphate (R01056, EC 5.3.1.6). Catalysed by ribose 5-phosphate isomerase A: rpiA (HD_0199).
6) D-Ribose 5-phosphate + D-Xylulose 5-phosphate <=> Sedoheptulose 7-phosphate + D-Glyceraldehyde 3-phosphate. Sedoheptulose 7-phosphate + D-Glyceraldehyde 3-phosphate <=> D-Ribose 5-phosphate + D-Xylulose 5-phosphate (R01641, EC 2.2.1.1). Catalysed by transketolase: tktA (HD_1723).
7) Sedoheptulose 7-phosphate + D-Glyceraldehyde 3-phosphate <=> D-Erythrose 4-phosphate + D-Fructose 6-phosphate (R08575, EC 2.2.1.2). Catalysed by transaldolase: tal (HD_0310).
8) D-Erythrose 4-phosphate + D-Xylulose 5-phosphate <=> D-Fructose 6-phosphate + D-Glyceraldehyde 3-phosphate. D-Fructose 6-phosphate + D-Glyceraldehyde 3-phosphate <=> D-Erythrose 4-phosphate + D-Xylulose 5-phosphate (R01067, EC 2.2.1.1). Catalysed by transketolase: tktA.
9) D-Fructose 6-phosphate <=> alpha-D-Glucose 6-phosphate. alpha-D-Glucose 6-phosphate <=> D-Fructose 6-phosphate (R13199, EC 5.3.1.9). Catalysed by glucose-6-phosphate isomerase: pgi (HD_0418).
10) alpha-D-Glucose 6-phosphate <=> beta-D-Glucose 6-phosphate (R02739, EC 5.3.1.9). Catalysed by glucose-6-phosphate isomerase: pgi.

[Formaldehyde assimilation, ribulose monophosphate pathway (module M00345, partly present)]
1) D-Ribulose 5-phosphate + Formaldehyde <=> D-arabino-Hex-3-ulose 6-phosphate. Reaction R05338. No gene is listed for this step.
2) D-arabino-Hex-3-ulose 6-phosphate <=> D-Fructose 6-phosphate. Reaction R05339. No gene is listed for this step.
3) D-Fructose 6-phosphate => D-Fructose 1,6-bisphosphate. ATP + D-Fructose 6-phosphate <=> ADP + D-Fructose 1,6-bisphosphate (R00756, EC 2.7.1.11). Catalysed by 6-phosphofructokinase 1: pfkA (HD_0465).
4) D-Fructose 1,6-bisphosphate <=> D-Glyceraldehyde 3-phosphate. D-Fructose 1,6-bisphosphate <=> Glycerone phosphate + D-Glyceraldehyde 3-phosphate (R01068, EC 4.1.2.13). Catalysed by fructose-bisphosphate aldolase, class II: fbaA (HD_0864).

[Further reactions]
D-Ribose 5-phosphate <=> 5-Phospho-alpha-D-ribose 1-diphosphate. ATP + D-Ribose 5-phosphate <=> AMP + 5-Phospho-alpha-D-ribose 1-diphosphate (R01049, EC 2.7.6.1). Catalysed by ribose-phosphate pyrophosphokinase: prsA (HD_1627).
D-Fructose 1,6-bisphosphate => D-Fructose 6-phosphate. D-Fructose 1,6-bisphosphate + H2O <=> D-Fructose 6-phosphate + Orthophosphate (R00762, EC 3.1.3.11). Catalysed by fructose-1,6-bisphosphatase I: fbp (HD_0702).
alpha-D-Glucose 6-phosphate <=> beta-D-Fructose 6-phosphate (R02740, EC 5.3.1.9). Catalysed by glucose-6-phosphate isomerase: pgi.
2-Deoxy-D-ribose 5-phosphate <=> D-Glyceraldehyde 3-phosphate. 2-Deoxy-D-ribose 5-phosphate <=> D-Glyceraldehyde 3-phosphate + Acetaldehyde (R01066, EC 4.1.2.4). Catalysed by deoxyribose-phosphate aldolase: deoC (HD_0888).

[Modules complete in this genome]
Pentose phosphate pathway (Pentose phosphate cycle) (M00004)
PRPP biosynthesis, ribose-5P => PRPP (M00005)
Pentose phosphate pathway, oxidative phase, glucose-6P => ribulose-5P (M00006)
Pentose phosphate pathway, non-oxidative phase, fructose-6P => ribose-5P (M00007)
